Serine biosynthesis in Candidatus Peribacteria bacterium

Genome GCA_023038255.1 (Other_Bacteria); 1 of 4 orthologous groups present.

- GlyA, Glycine/serine hydroxymethyltransferase (COG0112; EC 2.1.2.1): K8942_04560 (UPA22294.1, 419 aa)
Not found in this genome: SerA (COG0111), SerC (COG1932), SerB (COG0560)
